Bostr.2570s0301 targets
Boechera stricta, PlantRegMap

Method: promoter motif matches that lie in conserved elements or pass the FunTFBS conservation filter

Targets with a functional binding site (FunTFBS) (38):
Bostr.0568s0265, Bostr.0568s0281, Bostr.0697s0029, Bostr.11793s0064, Bostr.11793s0083, Bostr.13129s0430, Bostr.13175s0035, Bostr.13404s0065, Bostr.15697s0142, Bostr.16335s0026, Bostr.19424s0892, Bostr.20903s0084, Bostr.20903s0085, Bostr.21132s0015, Bostr.2128s0015, Bostr.2128s0044, Bostr.22252s0357, Bostr.23794s0141, Bostr.23794s0288, Bostr.24340s0020, Bostr.24399s0034, Bostr.26527s0167, Bostr.26675s0087, Bostr.26833s0054, Bostr.26833s0225,
Bostr.26833s0585, Bostr.26833s0937, Bostr.26959s0065, Bostr.29827s0181, Bostr.29827s0252, Bostr.2983s0112, Bostr.2983s0134, Bostr.30275s0248, Bostr.30275s0415, Bostr.3148s0159, Bostr.7867s0070, Bostr.7867s1176, Bostr.7867s1276

Targets with a motif in a conserved element (149):
Bostr.0556s0159, Bostr.0556s0187, Bostr.0556s0360, Bostr.0556s0375, Bostr.0568s0007, Bostr.0568s0392, Bostr.0597s0004, Bostr.0697s0126, Bostr.10273s0199, Bostr.10689s0025, Bostr.10689s0115, Bostr.11568s0050, Bostr.12302s0081, Bostr.12659s0060, Bostr.12659s0129, Bostr.12659s0306, Bostr.12659s0307, Bostr.13129s0062, Bostr.13158s0143, Bostr.13175s0019, Bostr.13175s0070, Bostr.13671s0303, Bostr.13671s0304, Bostr.13671s0425, Bostr.13671s0428,
Bostr.15697s0112, Bostr.15697s0331, Bostr.15774s0270, Bostr.1774s0025, Bostr.18351s0276, Bostr.19046s0082, Bostr.19046s0091, Bostr.19424s0277, Bostr.19424s0362, Bostr.19424s0363, Bostr.19424s0409, Bostr.19424s0440, Bostr.19424s0520, Bostr.19424s0540, Bostr.19424s0637, Bostr.19424s0691, Bostr.19424s1024, Bostr.20055s0063, Bostr.20129s0107, Bostr.20129s0343, Bostr.2021s0061, Bostr.20505s0008, Bostr.20505s0025, Bostr.20505s0026, Bostr.20505s0138,
Bostr.20903s0065, Bostr.22157s0146, Bostr.22157s0178, Bostr.22252s0032, Bostr.22252s0128, Bostr.22252s0131, Bostr.23794s0065, Bostr.23794s0191, Bostr.23794s0569, Bostr.23794s0599, Bostr.24399s0061, Bostr.25219s0073, Bostr.25219s0288, Bostr.25219s0295, Bostr.25219s0556, Bostr.25463s0115, Bostr.25463s0304, Bostr.25463s0358, Bostr.25542s0148, Bostr.25542s0149, Bostr.25570s0021, Bostr.25570s0024, Bostr.2570s0212, Bostr.25993s0143, Bostr.25993s0215,
Bostr.25993s0269, Bostr.25993s0381, Bostr.25993s0495, Bostr.2618s0027, Bostr.26326s0055, Bostr.26527s0211, Bostr.26527s0344, Bostr.26527s0373, Bostr.26527s0374, Bostr.26527s0432, Bostr.26675s0130, Bostr.26675s0225, Bostr.26833s0372, Bostr.26833s0951, Bostr.26959s0081, Bostr.26959s0110, Bostr.26959s0298, Bostr.26959s0348, Bostr.28243s0060, Bostr.28625s0038, Bostr.28625s0116, Bostr.28625s0171, Bostr.28794s0004, Bostr.2902s0073, Bostr.29044s0025,
Bostr.29223s0014, Bostr.29223s0190, Bostr.29246s0046, Bostr.29827s0039, Bostr.30275s0144, Bostr.30275s0158, Bostr.30275s0159, Bostr.30275s0162, Bostr.30275s0180, Bostr.30275s0212, Bostr.30275s0222, Bostr.30275s0452, Bostr.3053s0020, Bostr.3148s0264, Bostr.3279s0027, Bostr.3288s0030, Bostr.3288s0144, Bostr.3288s0181, Bostr.4824s0040, Bostr.6864s0047, Bostr.6864s0048, Bostr.6864s0079, Bostr.6864s0164, Bostr.6864s0178, Bostr.7128s0072,
Bostr.7128s0160, Bostr.7128s0281, Bostr.7128s0410, Bostr.7128s0422, Bostr.7128s0624, Bostr.7128s0625, Bostr.7128s0673, Bostr.7867s0057, Bostr.7867s0155, Bostr.7867s0249, Bostr.7867s0252, Bostr.7867s0267, Bostr.7867s0320, Bostr.7867s0356, Bostr.7867s0612, Bostr.7867s0732, Bostr.7867s0843, Bostr.7867s1011, Bostr.7867s1333, Bostr.7867s1345, Bostr.7867s1488, Bostr.7867s1512, Bostr.7903s0121, Bostr.8819s0127
